Organism: Oryza sativa ssp. indica
Source: MapMan bin assignment (PLAZA 5.0)

Genes assigned to this bin (4):
OsR498G0102369800.01, OsR498G0409372200.01, OsR498G0510946500.01, OsR498G1220944900.01

MapMan bin: RNA processing > pre-mRNA splicing > spliceosome-associated non-snRNP MOS4-associated complex (MAC) > associated components > component Bud31
Identifier: 16.2.5.2.9
Parent bin: RNA processing > pre-mRNA splicing > spliceosome-associated non-snRNP MOS4-associated complex (MAC) > associated components
